Glyoxylate and dicarboxylate metabolism - Parabacteroides distasonis
KEGG pathway pdi00630
Organism: Parabacteroides distasonis (Prokaryotes > Bacteria > Bacteroidota > Parabacteroides)
The steps and any description are KEGG's general ones. This genome's genes are matched to them by orthology.
Class: Metabolism > Carbohydrate metabolism

[Glyoxylate cycle (module M00012, partly present)]
Step 1: Acetyl-CoA + Oxaloacetate <=> Citrate. Citrate + CoA <=> Acetyl-CoA + H2O + Oxaloacetate (R00351, EC 2.3.3.1, 2.3.3.5). Catalysed by citrate synthase: BDI_1076.
Step 2: Citrate <=> cis-Aconitate. Citrate <=> cis-Aconitate + H2O (R01325, EC 4.2.1.3). Catalysed by aconitate hydratase: BDI_1074.
Step 3: cis-Aconitate <=> Isocitrate. Isocitrate <=> cis-Aconitate + H2O (R01900, EC 4.2.1.3). Catalysed by aconitate hydratase: BDI_1074.
Step 4: Isocitrate => Glyoxylate. Reaction R00479. No gene is listed for this step.
Step 5: Acetyl-CoA + Glyoxylate => (S)-Malate. Reaction R00472 or R00473 then R10612. No gene is listed for this step.
Step 6: (S)-Malate <=> Oxaloacetate. (S)-Malate + NAD+ <=> Oxaloacetate + NADH + H+ (R00342, EC 1.1.1.37). Catalysed by malate dehydrogenase: BDI_0389, BDI_0711.

[Propanoyl-CoA metabolism, propanoyl-CoA => succinyl-CoA (module M00741, partly present)]
Step 1: Propanoyl-CoA => (S)-Methylmalonyl-CoA. ATP + Propanoyl-CoA + HCO3- <=> ADP + Orthophosphate + (S)-Methylmalonyl-CoA (R01859, EC 6.4.1.3). Catalysed by propionyl-CoA carboxylase beta subunit: BDI_0075.
Step 2: (S)-Methylmalonyl-CoA => (R)-Methylmalonyl-CoA. (R)-Methylmalonyl-CoA <=> (S)-Methylmalonyl-CoA (R02765, EC 5.1.99.1). Catalysed by methylmalonyl-CoA/ethylmalonyl-CoA epimerase: BDI_0164.
Step 3: (R)-Methylmalonyl-CoA <=> Succinyl-CoA (R00833, EC 5.4.99.2). Catalysed by methylmalonyl-CoA mutase: BDI_2302, BDI_2303.

[Further reactions]
  (2S)-Ethylmalonyl-CoA <=> (2R)-Ethylmalonyl-CoA (R09979, EC 5.1.99.1). Catalysed by methylmalonyl-CoA/ethylmalonyl-CoA epimerase: BDI_0164.
  2-Phosphoglycolate => Glycolate. 2-Phosphoglycolate + H2O <=> Glycolate + Orthophosphate (R01334, EC 3.1.3.18). Catalysed by phosphoglycolate phosphatase: BDI_2621, BDI_3848.
  Hydrogen peroxide => Oxygen. 2 Hydrogen peroxide <=> Oxygen + 2 H2O (R00009, EC 1.11.1.6). Catalysed by catalase: BDI_1740.
  Glyoxylate + L-Glutamate => 2-Oxoglutarate + Glycine. Glycine + 2-Oxoglutarate <=> Glyoxylate + L-Glutamate (R00372, EC 2.6.1.-). Catalysed by 2-aminoadipate transaminase: BDI_1252.
  Glyoxylate => Glycine. L-Alanine + Glyoxylate <=> Pyruvate + Glycine (R00369, EC 2.6.1.-). Catalysed by 2-aminoadipate transaminase: BDI_1252.
  Glycine => L-Serine. 5,10-Methylenetetrahydrofolate + Glycine + H2O <=> Tetrahydrofolate + L-Serine (R00945, EC 2.1.2.1). Catalysed by glycine hydroxymethyltransferase: BDI_1271.
  Glycine => Ammonia. Glycine + Tetrahydrofolate + NAD+ <=> 5,10-Methylenetetrahydrofolate + Ammonia + CO2 + NADH + H+ (R01221, EC 1.4.1.27). Catalysed by glycine cleavage system P protein (glycine dehydrogenase): BDI_0467; dihydrolipoyl dehydrogenase: BDI_0690, BDI_3052; glycine cleavage system T protein (aminomethyltransferase): BDI_0312; glycine cleavage system H protein: BDI_3171.
  Glycolaldehyde <=> Glycolate. Glycolaldehyde + NAD+ + H2O <=> Glycolate + NADH + H+ (R01333, EC 1.2.1.21). Catalysed by lactaldehyde dehydrogenase / glycolaldehyde dehydrogenase: BDI_2087.
  L-Glutamate => L-Glutamine. ATP + L-Glutamate + Ammonia <=> ADP + Orthophosphate + L-Glutamine (R00253, EC 6.3.1.2). Catalysed by glutamine synthetase: BDI_0320, BDI_3771, BDI_3923.
  Hydroxypyruvate <=> 2-Hydroxy-3-oxopropanoate (R01394, EC 5.3.1.22). Catalysed by hydroxypyruvate isomerase: BDI_1641.
  D-Glycerate => 2-Phospho-D-glycerate. D-Glycerate + ATP <=> 2-Phospho-D-glycerate + ADP (R08572, EC 2.7.1.165). Catalysed by glycerate 2-kinase: BDI_3122.
  Acetate => Acetyl-CoA. ATP + Acetate + CoA <=> AMP + Diphosphate + Acetyl-CoA (R00235, EC 6.2.1.1). Catalysed by acetyl-CoA synthetase: BDI_2255.
  4-Hydroxy-2-oxoglutarate <=> Pyruvate + Glyoxylate (R00470, EC 4.1.3.42). Catalysed by 2-dehydro-3-deoxyphosphogluconate aldolase / (4S)-4-hydroxy-2-oxoglutarate aldolase: BDI_3185.

[Compounds on the reference map, across all species]
Oxygen; CO2; Ammonia; Pyruvate; Acetyl-CoA; L-Glutamate; 2-Oxoglutarate; Hydrogen peroxide; Acetate; Oxaloacetate; Glycine; Succinate; Glyoxylate; L-Aspartate; Formate; L-Glutamine; L-Serine; Succinyl-CoA; Propanoyl-CoA; Glycerone phosphate; Butanoyl-CoA; (S)-Malate; Citrate; Glycolate; Hydroxypyruvate; 3-Phospho-D-glycerate; Oxalate; D-Glycerate; Glycolaldehyde; Isocitrate; Oxalyl-CoA; Acetoacetyl-CoA; cis-Aconitate; meso-Tartaric acid; 2-Phospho-D-glycerate; (S)-Methylmalonyl-CoA; Formyl-CoA; Crotonoyl-CoA; Pentanoyl-CoA; (R,R)-Tartaric acid; Dihydroxyfumarate; 2-Phosphoglycolate; 4-Hydroxy-2-oxoglutarate; 2-Hydroxy-3-oxopropanoate; D-Ribulose 1,5-bisphosphate; (R)-Methylmalonyl-CoA; Ethylene glycol; Mesaconate; 3-Ethylmalate; 3-Oxalomalate; 3-Propylmalate; Formyl phosphate; 2-Hydroxy-3-oxoadipate; 2-Hydroxy-3-oxosuccinate; trans-2,3-Epoxysuccinate; (R)-3-Hydroxybutanoyl-CoA; L-threo-3-Methylaspartate; L-Malyl-CoA; Iminoaspartate; L-erythro-3-Methylmalyl-CoA; 2-Methylfumaryl-CoA; N-Formylderivatives; (2S)-Ethylmalonyl-CoA; (2S)-Methylsuccinyl-CoA; D-erythro-3-Hydroxyaspartate; (2R)-Ethylmalonyl-CoA; D-Ribulose 1-phosphate

[Modules complete in this genome]
  Glycine cleavage system (M00621)

[Related pathways]
  Glycolysis / Gluconeogenesis; Citrate cycle (TCA cycle); Pentose phosphate pathway; Ascorbate and aldarate metabolism; Purine metabolism; Alanine, aspartate and glutamate metabolism; Glycine, serine and threonine metabolism; Cysteine and methionine metabolism; Pyruvate metabolism; Carbon fixation by Calvin cycle; Vitamin B6 metabolism; Nitrogen metabolism
